Photosynthesis > photophosphorylation > chlororespiration > NADH dehydrogenase-like (NDH) complex > electron donor-binding subcomplex E > component NdhU
Triticum dicoccoides, MapMan bin assignment (PLAZA 5.0)

Identifier: 1.1.8.1.5.3
Parent bin: Photosynthesis > photophosphorylation > chlororespiration > NADH dehydrogenase-like (NDH) complex > electron donor-binding subcomplex E

Genes assigned to this bin (1):
- LOC119308006 (NAD(P)H-quinone oxidoreductase subunit U, chloroplastic-like)
